AMP biosynthesis via salvage pathway in Prevotella multiformis DSM 16608

Class: Purine metabolism. Proteins placed by automatic annotation (unreviewed entries).

Sub-pathway: AMP from ADP
Step 1 of 1: adenylate kinase (EC 2.7.4.3). Genes: adk (HMPREF9141_2027, F0F8W0)
  AMP + ATP = 2 ADP [RHEA:12973]

Sub-pathway: AMP from adenine
Step 1 of 1: adenine phosphoribosyltransferase (EC 2.4.2.7). Genes: apt (HMPREF9141_0156, F0F3J0)
  AMP + diphosphate = 5-phospho-alpha-D-ribose 1-diphosphate + adenine [RHEA:16609]
